Lelliottia_amnigena_S3_bc3_testmultiplegenomes (TheMEMOLab/SalmonMicrobialGenomeAtlas_SMGA): ROS detoxification
Organism: Lelliottia amnigena
3 reactions and 7 genes.

reaction | equation | compartment | EC | gene rule | PMID
Superoxide Dismutase | 2 proton + 2 superoxide → Hydrogen peroxide + O2 | cytosol | 1.15.1.1 | Lelliottia_amnigena_S3_bc3__testmultiplegenomes.RAST.CDS.2424 or Lelliottia_amnigena_S3_bc3__testmultiplegenomes.RAST.CDS.4476 or (Lelliottia_amnigena_S3_bc3__testmultiplegenomes.RAST.CDS.4465 or Lelliottia_amnigena_S3_bc3__testmultiplegenomes.RAST.CDS.4466) | -
hydrogen peroxide reductase (thioredoxin) | Hydrogen peroxide + Reduced thioredoxin → 2 Water + Oxidized thioredoxin | cytosol | 1.11.1.15, 1.11.1.16 | Lelliottia_amnigena_S3_bc3__testmultiplegenomes.RAST.CDS.1169 | -
Hydrogen-Peroxide:Hydrogen-Peroxide Oxidoreductase Ec:1.11.1.6 | 2 Hydrogen peroxide → 2 Water + O2 | cytosol | - | Lelliottia_amnigena_S3_bc3__testmultiplegenomes.RAST.CDS.2386 or Lelliottia_amnigena_S3_bc3__testmultiplegenomes.RAST.CDS.4352 | -

Genes: Lelliottia_amnigena_S3_bc3__testmultiplegenomes.RAST.CDS.2424, Lelliottia_amnigena_S3_bc3__testmultiplegenomes.RAST.CDS.4476, Lelliottia_amnigena_S3_bc3__testmultiplegenomes.RAST.CDS.4465, Lelliottia_amnigena_S3_bc3__testmultiplegenomes.RAST.CDS.4466, Lelliottia_amnigena_S3_bc3__testmultiplegenomes.RAST.CDS.1169, Lelliottia_amnigena_S3_bc3__testmultiplegenomes.RAST.CDS.2386, Lelliottia_amnigena_S3_bc3__testmultiplegenomes.RAST.CDS.4352